Organism: Mus musculus (translated from human by orthology)
Evidence: text mining, prediction, high-throughput screens or automatic expansion of pathway diagrams; not curated as such by hand

Text-mined or predicted regulation:
Transcription factors without a cited paper, each regulates transcription of [this gene product]: Cebpa, Egr1, Foxa1, Gata3, Sox2, Tfap2c [PAZAR, DoRothEA confidence D]; E2f1, E2f2 [RegNetwork, TRED, DoRothEA confidence D]

Target: Rdh16
Identifier: O54909
Protein name: Retinol dehydrogenase 16